TPCN1: predicted functional interactions
Reactome functional interaction network. Organism: Homo sapiens.

TPCN1 has a predicted functional interaction (classifier score) with MCOLN2 (0.88), TPCN2 (0.95).